A KEGG organism pathway
Organism: Cellulosilyticum sp. WCF-2 (Prokaryotes > Bacteria > Clostridia > Cellulosilyticum)
Genes are placed on KEGG's reference pathway by orthology. The organism may not use every step.

## Genes
* EKH84_10460: AMIN domain-containing protein [K01448; EC 3.5.1.28]
* EKH84_10580: hypothetical protein [K01448; EC 3.5.1.28]
* EKH84_09560: N-acetylmuramoyl-L-alanine amidase [K01448; EC 3.5.1.28]
* EKH84_08200: N-acetylmuramoyl-L-alanine amidase [K01448; EC 3.5.1.28]
* EKH84_10875: trypsin-like serine protease [K04771; EC 3.4.21.107]
* EKH84_19800: serine protease [K04771; EC 3.4.21.107]
* EKH84_08915: trypsin-like serine protease [K04771; EC 3.4.21.107]

This pathway is Cationic antimicrobial peptide (CAMP) resistance - Cellulosilyticum sp. WCF-2.
KEGG pathway cew01503
Class: Human Diseases > Drug resistance: antimicrobial
